Clusters of the STRING functional association network
Organism: Gossypium raimondii

Mixed, incl. Protein of unknown function (DUF1644), and Zinc finger protein GIS3/ZFP5/ZFP6: A0A0D2PMU7, A0A0D2Q0T8, A0A0D2Q5A5, B456_N0175001, A0A0D2THQ6, A0A0D2VUR7
CPSF6/7 family, and Exportin 4/7-like: A0A0D2P2J8, A0A0D2RIF2, A0A0D2S4M8, A0A0D2UWK4, A0A0D2W0D0
Mixed, incl. Protein of unknown function (DUF1644), and Rho GTPase-activating protein 1-5: A0A0D2Q5K4, A0A0D2QDT2, A0A0D2QPK5, A0A0D2SI27, A0A0D2TW43
Mixed, incl. LysM and putative peptidoglycan-binding domain-containing protein 1-4, and Senescence regulator: A0A0D2MC12, A0A0D2S5A1, A0A0D2T0M3, A0A0D2T0X9, A0A0D2VCX6
Mixed, incl. AtDRB-like, second double-stranded RNA binding domain, plant, and Rho GTPase-activating protein 1-5: A0A0D2NT71, A0A0D2Q2P7, A0A0D2SH88, A0A0D2UBV5, A0A0D2W7U3, CPC
Mixed, incl. Response to zinc ion, and Mature ribosome assembly: A0A0D2LSX5, A0A0D2MIX3, A0A0D2MZ79, A0A0D2NG61, A0A0D2PGW1, A0A0D2PI56, A0A0D2PVR1, A0A0D2PYD8, A0A0D2Q8V1, A0A0D2Q976, A0A0D2QL03, A0A0D2QPE0, A0A0D2R913, A0A0D2RHI4, A0A0D2RKV5, A0A0D2RM65, A0A0D2RVM5, A0A0D2RZC9, A0A0D2S9U3, A0A0D2SCC1, A0A0D2SH17, A0A0D2SJ51, A0A0D2SJE2, A0A0D2SME8, A0A0D2SNA5, A0A0D2SP40, A0A0D2T0J6, A0A0D2T1X1, A0A0D2THA3, A0A0D2U7N4
Mixed, incl. CCAAT/enhancer-binding protein C/EBP, and Protein of unknown function (DUF789): A0A0D2LSX5, A0A0D2NG61, A0A0D2PI56, A0A0D2PVR1, A0A0D2PYD8, A0A0D2Q8V1, A0A0D2Q976, A0A0D2QPE0, A0A0D2RHI4, A0A0D2RKV5, A0A0D2RM65, A0A0D2RVM5, A0A0D2RZC9, A0A0D2S9U3, A0A0D2SH17, A0A0D2SJE2, A0A0D2SME8, A0A0D2SNA5, A0A0D2SP40, A0A0D2T0J6, A0A0D2T1X1
Mixed, incl. CCAAT/enhancer-binding protein C/EBP, and Protein of unknown function (DUF789): A0A0D2LSX5, A0A0D2NG61, A0A0D2PI56, A0A0D2PVR1, A0A0D2PYD8, A0A0D2Q8V1, A0A0D2Q976, A0A0D2RHI4, A0A0D2RKV5, A0A0D2RM65, A0A0D2SJE2, A0A0D2SNA5, A0A0D2SP40
Mixed, incl. CCAAT/enhancer-binding protein C/EBP, and Protein of unknown function (DUF789): A0A0D2NG61, A0A0D2PI56, A0A0D2PVR1, A0A0D2Q976, A0A0D2RHI4, A0A0D2RKV5, A0A0D2SJE2
Mixed, incl. Mature ribosome assembly, and AtDRB-like, second double-stranded RNA binding domain, plant: A0A0D2MIX3, A0A0D2MZ79, A0A0D2PGW1, A0A0D2QL03, A0A0D2SCC1, A0A0D2SJ51, A0A0D2THA3
Homeobox-leucine zipper protein GLABRA2/ANL2/PDF2/ATML1-like, and Pollen exine formation: A0A0D2QVF5, A0A0D2RPW2, A0A0D2S8A1, A0A0D2THG4, A0A0D2VA05
RNA recognition motif domain: A0A0D2LUT3, A0A0D2M9J3, A0A0D2MF76, A0A0D2MFY7, A0A0D2MM97, A0A0D2MQW7, A0A0D2NBK0, A0A0D2NG24, A0A0D2NUF9, A0A0D2P3D6, A0A0D2P521, A0A0D2PN02, A0A0D2PRD7, A0A0D2PRW0, A0A0D2PS60, A0A0D2PV80, A0A0D2PVI0, A0A0D2PZ36, A0A0D2Q7H0, A0A0D2QAZ6, A0A0D2QGK9, A0A0D2QKP0, A0A0D2QLE8, A0A0D2QN42, A0A0D2R057, A0A0D2R6M7, A0A0D2REQ7, A0A0D2RG22, A0A0D2RLC9, A0A0D2RS21, A0A0D2RU99, A0A0D2RWF7, A0A0D2RWX5, A0A0D2RYA0, A0A0D2S722, A0A0D2S9S2, A0A0D2SJD4, A0A0D2SKD9, A0A0D2SUA2, A0A0D2T0V9, A0A0D2T6B9, A0A0D2TFM3, A0A0D2THT7, A0A0D2TS07, A0A0D2TUZ0, A0A0D2TZL3, A0A0D2UUD8, A0A0D2UUI9, A0A0D2UWV9, A0A0D2UXJ0, A0A0D2V7T4, A0A0D2VCA0, A0A0D2VQN2, A0A0D2W742
Mixed, incl. Endosulphine, and BTB/POZ domain: A0A0D2Q9D1, A0A0D2S2Q0, A0A0D2TBR0, A0A0D2UVF4, A0A0D2UXE3
Mixed, incl. AtC3H46-like, RNA recognition motif, and Calmodulin-binding: MLO-2, A0A0D2NJW3, A0A0D2NU75, A0A0D2QBV6, A0A0D2RMM3, A0A0D2RSU3, A0A0D2S5G2, A0A0D2S6I4, A0A0D2V222, A0A0D2V987, A0A0D2VCW4, A0A0D2VHW9, A0A0D2W244, A0A0D2W9D1
Mixed, incl. AtC3H46-like, RNA recognition motif, and Domain of unknown function DUF4005: A0A0D2RMM3, A0A0D2RSU3, A0A0D2S5G2, A0A0D2S6I4, A0A0D2V222
mRNA 3-UTR binding, and RNA recognition motif domain: A0A0D2LUT3, A0A0D2M9J3, A0A0D2MF76, A0A0D2MFY7, A0A0D2MM97, A0A0D2MQW7, A0A0D2NBK0, A0A0D2NG24, A0A0D2NUF9, A0A0D2P3D6, A0A0D2P521, A0A0D2PRW0, A0A0D2PS60, A0A0D2PV80, A0A0D2PVI0, A0A0D2Q7H0, A0A0D2QAZ6, A0A0D2QKP0, A0A0D2QN42, A0A0D2R6M7, A0A0D2REQ7, A0A0D2RG22, A0A0D2RLC9, A0A0D2RU99, A0A0D2RWF7, A0A0D2RWX5, A0A0D2RYA0, A0A0D2S722, A0A0D2S9S2, A0A0D2SJD4, A0A0D2SKD9, A0A0D2SUA2, A0A0D2T6B9, A0A0D2THT7, A0A0D2TS07, A0A0D2TUZ0, A0A0D2TZL3, A0A0D2UUD8, A0A0D2UUI9, A0A0D2UWV9, A0A0D2UXJ0, A0A0D2V7T4, A0A0D2VCA0, A0A0D2VQN2
Mixed, incl. Calmodulin-binding, and DNA binding domain: MLO-2, A0A0D2NJW3, A0A0D2NU75, A0A0D2QBV6, A0A0D2VHW9, A0A0D2W244
Mixed, incl. mRNA 3-UTR binding, and RNA recognition motif domain, eukaryote: A0A0D2LUT3, A0A0D2M9J3, A0A0D2MF76, A0A0D2MFY7, A0A0D2MM97, A0A0D2MQW7, A0A0D2NG24, A0A0D2P3D6, A0A0D2P521, A0A0D2PRW0, A0A0D2PS60, A0A0D2PV80, A0A0D2PVI0, A0A0D2Q7H0, A0A0D2QKP0, A0A0D2QN42, A0A0D2REQ7, A0A0D2RG22, A0A0D2RLC9, A0A0D2RU99, A0A0D2RWF7, A0A0D2RWX5, A0A0D2S722, A0A0D2S9S2, A0A0D2SKD9, A0A0D2SUA2, A0A0D2T6B9, A0A0D2THT7, A0A0D2TS07, A0A0D2TUZ0, A0A0D2TZL3, A0A0D2UUD8, A0A0D2UWV9, A0A0D2UXJ0, A0A0D2V7T4, A0A0D2VCA0, A0A0D2VQN2
Mixed, incl. Multicellular organismal movement, and Phytocyanin: A0A0D2MDB5, A0A0D2MJ12, A0A0D2N9Q8, A0A0D2NJ46, A0A0D2P8Y5, A0A0D2PLT1, A0A0D2PMS8, A0A0D2QBH7, A0A0D2QGZ3, A0A0D2QPD5, A0A0D2QSM9, A0A0D2R197, A0A0D2R8V7, A0A0D2RBI6, A0A0D2RGM2, A0A0D2RHW3, A0A0D2S8M6, A0A0D2SF34, A0A0D2SHA0, A0A0D2SY48, A0A0D2THE4, A0A0D2TIF5, A0A0D2TVN5, A0A0D2U462, A0A0D2USQ1
Mixed, incl. Multicellular organismal movement, and Phytocyanin: A0A0D2MDB5, A0A0D2MJ12, A0A0D2N9Q8, A0A0D2NJ46, A0A0D2P8Y5, A0A0D2PLT1, A0A0D2PMS8, A0A0D2QBH7, A0A0D2QGZ3, A0A0D2QPD5, A0A0D2QSM9, A0A0D2R197, A0A0D2RGM2, A0A0D2S8M6, A0A0D2SF34, A0A0D2SHA0, A0A0D2THE4, A0A0D2TIF5, A0A0D2U462, A0A0D2USQ1
Mostly uncharacterized, incl. Protein RICE SALT SENSITIVE 3-like, and DCD domain-containing protein NRP-like: A0A0D2MDB5, A0A0D2MJ12, A0A0D2N9Q8, A0A0D2NJ46, A0A0D2P8Y5, A0A0D2PLT1, A0A0D2PMS8, A0A0D2QSM9, A0A0D2R197, A0A0D2RGM2, A0A0D2S8M6, A0A0D2SHA0, A0A0D2TIF5, A0A0D2USQ1
Mixed, incl. Protein RICE SALT SENSITIVE 3-like, and Heavy metal binding protein HIPP-like: A0A0D2MJ12, A0A0D2NJ46, A0A0D2PMS8, A0A0D2R197, A0A0D2RGM2
Mixed, incl. RNA recognition motif domain, eukaryote, and Positive regulation of mRNA processing: A0A0D2LUT3, A0A0D2M9J3, A0A0D2MF76, A0A0D2MFY7, A0A0D2MM97, A0A0D2NG24, A0A0D2P3D6, A0A0D2PS60, A0A0D2PV80, A0A0D2PVI0, A0A0D2Q7H0, A0A0D2QKP0, A0A0D2QN42, A0A0D2RG22, A0A0D2RU99, A0A0D2RWF7, A0A0D2RWX5, A0A0D2S722, A0A0D2S9S2, A0A0D2SKD9, A0A0D2SUA2, A0A0D2THT7, A0A0D2TUZ0, A0A0D2TZL3, A0A0D2UUD8, A0A0D2UXJ0, A0A0D2V7T4, A0A0D2VCA0, A0A0D2VQN2
Mixed, incl. DCD domain-containing protein NRP-like, and Phytocyanin: A0A0D2MDB5, A0A0D2N9Q8, A0A0D2PLT1, A0A0D2QSM9, A0A0D2S8M6, A0A0D2USQ1
Mixed, incl. Multicellular organismal movement, and Early nodulin-like protein domain: A0A0D2QBH7, A0A0D2QGZ3, A0A0D2QPD5, A0A0D2SF34, A0A0D2THE4, A0A0D2U462
Mixed, incl. RNA recognition motif domain, eukaryote, and NUCL, RNA recognition motif 2: A0A0D2MF76, A0A0D2MFY7, A0A0D2NG24, A0A0D2P3D6, A0A0D2PV80, A0A0D2QKP0, A0A0D2QN42, A0A0D2RG22, A0A0D2RU99, A0A0D2RWX5, A0A0D2S9S2, A0A0D2SUA2, A0A0D2THT7, A0A0D2TUZ0, A0A0D2VCA0
Probable E3 ubiquitin-protein ligase XERICO-like, and Basic helix-loop-helix leucine zipper transcription factor: A0A0D2R8V7, A0A0D2RBI6, A0A0D2RHW3, A0A0D2SY48, A0A0D2TVN5
Mixed, incl. U-box domain, and Homeobox-leucine zipper protein GLABRA2/ANL2/PDF2/ATML1-like: A0A0D2N656, A0A0D2R4R5, A0A0D2S072, A0A0D2TGR4, A0A0D2UMN7
Mixed, incl. Zinc finger CCHC-type and RNA-binding motif-containing protein 1, and Regulation of cell fate determination: A0A0D2MF76, A0A0D2NG24, A0A0D2P3D6, A0A0D2RWX5, A0A0D2SUA2, A0A0D2TUZ0
Mixed, incl. Endosulphine, and RHD3/Sey1: A0A0D2NN68, A0A0D2P0N3, A0A0D2PR40, A0A0D2PU44, A0A0D2QBJ2, A0A0D2QZ98, A0A0D2RD12, A0A0D2RNP6, A0A0D2RS20, A0A0D2RY96, A0A0D2S936, A0A0D2SBK1, A0A0D2SHN5, A0A0D2TAP6, A0A0D2TMR4, A0A0D2UBF4, A0A0D2V9N3, A0A0D2V9W7, A0A0D2VD94
Mixed, incl. RHD3/Sey1, and Inositol hexakisphosphate kinase activity: A0A0D2P0N3, A0A0D2PR40, A0A0D2PU44, A0A0D2QBJ2, A0A0D2QZ98, A0A0D2RNP6, A0A0D2RS20, A0A0D2RY96, A0A0D2SBK1, A0A0D2SHN5, A0A0D2UBF4, A0A0D2V9N3, A0A0D2V9W7, A0A0D2VD94
RHD3/Sey1, and Inositol hexakisphosphate kinase activity: A0A0D2PU44, A0A0D2RNP6, A0A0D2RS20, A0A0D2RY96, A0A0D2SHN5
Basic helix-loop-helix leucine zipper transcription factor, and G-box binding factor 1-like, bZIP domain, plant: A0A0D2QBJ2, A0A0D2QZ98, A0A0D2SBK1, A0A0D2UBF4, A0A0D2V9N3
Mixed, incl. Endosulphine, and Secretory peroxidase: A0A0D2NN68, A0A0D2RD12, A0A0D2S936, A0A0D2TAP6, A0A0D2TMR4
Mixed, incl. WAX2 C-terminal domain, and Protein of unknown function DUF789: A0A0D2M4F8, A0A0D2N4I3, A0A0D2NFY1, A0A0D2NG02, A0A0D2NGI5, A0A0D2NGV3, A0A0D2NND9, A0A0D2NNY0, A0A0D2NSP6, A0A0D2P7U1, A0A0D2PVJ0, A0A0D2Q5Z2, A0A0D2QDL5, A0A0D2QH50, A0A0D2QPF1, A0A0D2QPL4, A0A0D2QRA6, A0A0D2QVB4, A0A0D2QW20, A0A0D2R4Q0, A0A0D2RAS9, A0A0D2RL59, A0A0D2RMB0, A0A0D2RZN5, A0A0D2S2B6, A0A0D2SGX2, A0A0D2T8E3, A0A0D2TBN8, A0A0D2TSM6, A0A0D2TWK1, A0A0D2UFD0, A0A0D2UTM3, A0A0D2V307, A0A0D2VA80, A0A0D2VCF3, A0A0D2VCF8, A0A0D2VCS4, B456_N005400
WAX2 C-terminal domain, and WUSCHEL-related homeobox 13-like: A0A0D2M4F8, A0A0D2N4I3, A0A0D2NFY1, A0A0D2NGI5, A0A0D2QDL5, A0A0D2QH50, A0A0D2QPF1, A0A0D2QRA6, A0A0D2QVB4, A0A0D2RMB0, A0A0D2TBN8, A0A0D2TSM6, A0A0D2UFD0, A0A0D2VCF3, A0A0D2VCF8
WUSCHEL-related homeobox 13-like, and WAX2 C-terminal domain: A0A0D2M4F8, A0A0D2N4I3, A0A0D2NFY1, A0A0D2QDL5, A0A0D2QH50, A0A0D2QPF1, A0A0D2QRA6, A0A0D2QVB4, A0A0D2TSM6, A0A0D2VCF3
WUSCHEL-related homeobox 13-like, and Protein of unknown function (DUF789): A0A0D2M4F8, A0A0D2NFY1, A0A0D2QDL5, A0A0D2QVB4, A0A0D2TSM6
WAX2 C-terminal domain, and Protein WUSCHEL-like: A0A0D2NGI5, A0A0D2RMB0, A0A0D2TBN8, A0A0D2UFD0, A0A0D2VCF8
Mixed, incl. Protein of unknown function DUF789, and Phospholipase A1 PLIP1/2/3, chloroplastic: A0A0D2NG02, A0A0D2NGV3, A0A0D2NND9, A0A0D2NNY0, A0A0D2NSP6, A0A0D2P7U1, A0A0D2PVJ0, A0A0D2Q5Z2, A0A0D2QPL4, A0A0D2QW20, A0A0D2R4Q0, A0A0D2RAS9, A0A0D2RL59, A0A0D2S2B6, A0A0D2SGX2, A0A0D2T8E3, A0A0D2UTM3, A0A0D2VCS4, B456_N005400
